Organism: Lotus japonicus
Source: MapMan bin assignment (MapMan store resource 543)

Component (2):
lotjagi2g1v0369500, lotjagi5g1v0356400

Component (2):
lotjagi4g1v0230000, lotjagi1g1v0176200

Component MBD1/4 (2):
lotjagi5g1v0259800, lotjagi5g1v0259700

Component MBD2 (1):
lotjagi2g1v0234500

Component SANT (7):
lotjagi4g1v0343000, lotjagi1g1v0767100, lotjagi1g1v0772300, lotjagi4g1v0081200_lc, lotjagi5g1v0221900, lotjagi1g1v0772200, lotjagi3g1v0394500_lc

MapMan bin: Chromatin organisation > post-translational histone modification > histone acetylation > HD1-type histone deacetylase family > class-I histone deacetylase activities > HHP1-HDA6 histone deacetylation complex
Identifier: 12.3.2.3.1.3
Parent bin: Chromatin organisation > post-translational histone modification > histone acetylation > HD1-type histone deacetylase family > class-I histone deacetylase activities
Child terms with annotated genes: Chromatin organisation > post-translational histone modification > histone acetylation > HD1-type histone deacetylase family > class-I histone deacetylase activities > HHP1-HDA6 histone deacetylation complex > component HHP1 (2); Chromatin organisation > post-translational histone modification > histone acetylation > HD1-type histone deacetylase family > class-I histone deacetylase activities > HHP1-HDA6 histone deacetylation complex > deacetylase component (HDA6) (2); Chromatin organisation > post-translational histone modification > histone acetylation > HD1-type histone deacetylase family > class-I histone deacetylase activities > HHP1-HDA6 histone deacetylation complex > component MBD1/4 (2); Chromatin organisation > post-translational histone modification > histone acetylation > HD1-type histone deacetylase family > class-I histone deacetylase activities > HHP1-HDA6 histone deacetylation complex > component MBD2 (1); Chromatin organisation > post-translational histone modification > histone acetylation > HD1-type histone deacetylase family > class-I histone deacetylase activities > HHP1-HDA6 histone deacetylation complex > component SANT (7)
